Pathway: Phosphonate and phosphinate metabolism - Chlamydotis macqueenii (Macqueen's bustard)
KEGG pathway cmac00440
Organism: Chlamydotis macqueenii (Macqueen's bustard) (Eukaryotes > Animals > Birds > other Neoaves)
Projected from a reference pathway through KEGG orthologs, so not all of it need apply to this organism.
Class: Metabolism > Metabolism of other amino acids

Natural products containing carbon-phosphorous bonds, so-called C-P compounds, are derivatives of phosphonate and phosphinate with substitution of alkyl group for hydrogen of phosphorus-hydrogen bonds. C-P compounds have been found in many organisms, but only protists and bacteria, mostly Actinobacteria, have biosynthetic capacity. A common reaction in the biosynthetic pathway is C-P bond forming reaction from phosphoenolpyruvate (PEP) to phosphonopyruvate (PnPy) catalyzed by PEP phosphomutase. 2-Aminoethylphosphonate (AEP) is the most abundant C-P compound in the natural world. AEP derivatives include phosphonoprotein, phosphonoglycan, and phosphonolipid. Other known C-P compounds are bioactive substances used in medicine (antibiotics) and agriculture (herbicide) such as fosfomycin, FR-33289, rhizocticin, and bialaphos.

## Reactions
2-Aminoethylphosphonate => CMP-2-aminoethylphosphonate. CTP + 2-Aminoethylphosphonate <=> Diphosphate + CMP-2-aminoethylphosphonate (R04247, EC 2.7.7.14). Catalysed by ethanolamine-phosphate cytidylyltransferase: PCYT2 (104486546).
CMP-2-aminoethylphosphonate => Diacylglyceryl-2-aminoethylphosphonate. CMP-2-aminoethylphosphonate + 1,2-Diacyl-sn-glycerol <=> CMP + Diacylglyceryl-2-aminoethylphosphonate (R04920, EC 2.7.8.1). Catalysed by ethanolaminephosphotransferase: SELENOI (104487482); choline/ethanolamine phosphotransferase: CEPT1 (104483610).
N-Trimethyl-2-aminoethylphosphonate => CMP-N-trimethyl-2-aminoethylphosphonate. CTP + N-Trimethyl-2-aminoethylphosphonate <=> Diphosphate + CMP-N-trimethyl-2-aminoethylphosphonate (R02590, EC 2.7.7.15). Catalysed by choline-phosphate cytidylyltransferase: PCYT1B (104480227), PCYT1A (104476444).
CMP-N-trimethyl-2-aminoethylphosphonate => Diacylglyceryl-N-trimethyl-2-aminoethylphosphonate. CMP-N-trimethyl-2-aminoethylphosphonate + 1,2-Diacyl-sn-glycerol <=> CMP + Diacylglyceryl-N-trimethyl-2-aminoethylphosphonate (R04922, EC 2.7.8.2). Catalysed by diacylglycerol cholinephosphotransferase: CHPT1 (104477756); choline/ethanolamine phosphotransferase: CEPT1.
